Trehalose biosynthesis in Cyclobacterium lianum

Class: Glycan biosynthesis. Proteins placed by automatic annotation (unreviewed entries).

Member: alpha,alpha-trehalose-phosphate synthase (UDP-forming) (EC 2.4.1.15). Genes: SAMN04488057_1076 (A0A1M7P4Q9)
  D-glucose 6-phosphate + UDP-alpha-D-glucose = alpha,alpha-trehalose 6-phosphate + UDP + H(+) [RHEA:18889]
